A KEGG organism pathway
Organism: Mesorhizobium japonicum MAFF 303099 (Prokaryotes > Bacteria > Alphaproteobacteria > Mesorhizobium)
Genes are placed on KEGG's reference pathway by orthology. The organism may not use every step.

## Reaction sequence 1 (genes listed for only part of it)
(1) L-Glutamate => 4-Aminobutanoate. Reaction R00261. No gene is listed for this step.
(2) 4-Aminobutanoate <=> Succinate semialdehyde. 4-Aminobutanoate + 2-Oxoglutarate <=> Succinate semialdehyde + L-Glutamate (R01648, EC 2.6.1.19). Catalysed by 4-aminobutyrate aminotransferase: mlr5521.
(3) Succinate semialdehyde => Succinate. Succinate semialdehyde + NAD+ + H2O <=> Succinate + NADH + H+ (R00713, EC 1.2.1.16). Catalysed by succinate-semialdehyde dehydrogenase / glutarate-semialdehyde dehydrogenase: mll1168, mll5719, mll5809, mll6153, mll7043, mlr6098. Alternatively: Succinate semialdehyde + NADP+ + H2O <=> Succinate + NADPH + H+ (R00714, EC 1.2.1.16, 1.2.1.79). Catalysed by succinate-semialdehyde dehydrogenase / glutarate-semialdehyde dehydrogenase: mll1168, mll5719, mll5809, mll6153, mll7043, mlr6098.

## Further reactions
- L-Glutamate <=> Ammonia + 2-Oxoglutarate. L-Glutamate + NAD+ + H2O <=> 2-Oxoglutarate + Ammonia + NADH + H+ (R00243, EC 1.4.1.2). Catalysed by glutamate dehydrogenase: mll4104.
- L-Glutamate <=> Ammonia + 2-Oxoglutarate. L-Glutamate + NADP+ + H2O <=> 2-Oxoglutarate + Ammonia + NADPH + H+ (R00248, EC 1.4.1.13). Catalysed by glutamate synthase (NADPH) large chain: mll3030; glutamate synthase (NADPH) small chain: mll3029.
- L-Glutamine + 2-Oxoglutarate => L-Glutamate. 2 L-Glutamate + NADP+ <=> L-Glutamine + 2-Oxoglutarate + NADPH + H+ (R00114, EC 1.4.1.13). Catalysed by glutamate synthase (NADPH) large chain: mll3030; glutamate synthase (NADPH) small chain: mll3029.
- L-Glutamate => L-Glutamine. ATP + L-Glutamate + Ammonia <=> ADP + Orthophosphate + L-Glutamine (R00253, EC 6.3.1.2). Catalysed by glutamine synthetase: mll0343, mll3074, mll4187, mll5148, mll6521, mll7254, mll7307, mlr0339, mlr6210.
- L-Glutamine => Ammonia + L-Glutamate. L-Glutamine + H2O <=> L-Glutamate + Ammonia (R00256, EC 3.5.1.2, 6.3.5.5). Catalysed by glutaminase: mlr0211; carbamoyl-phosphate synthase large subunit: mlr2517; carbamoyl-phosphate synthase small subunit: mlr2489; phosphoribosylformylglycinamidine synthase subunit PurQ / glutaminase: mll0065.
- L-Glutamine => Carbamoyl phosphate. 2 ATP + L-Glutamine + HCO3- + H2O <=> 2 ADP + Orthophosphate + L-Glutamate + Carbamoyl phosphate (R00575, EC 6.3.5.5). Catalysed by carbamoyl-phosphate synthase large subunit: mlr2517; carbamoyl-phosphate synthase small subunit: mlr2489.
- L-Glutamine => D-Glucosamine 6-phosphate. L-Glutamine + D-Fructose 6-phosphate <=> L-Glutamate + D-Glucosamine 6-phosphate (R00768, EC 2.6.1.16). Catalysed by glutamine---fructose-6-phosphate transaminase (isomerizing): mll0833, mll4767, mlr6386, mlr6774.
- L-Glutamine => 5-Phosphoribosylamine. 5-Phosphoribosylamine + Diphosphate + L-Glutamate <=> L-Glutamine + 5-Phospho-alpha-D-ribose 1-diphosphate + H2O (R01072, EC 2.4.2.14). Catalysed by amidophosphoribosyltransferase: mll7833.
- (S)-1-Pyrroline-5-carboxylate <=> L-Glutamate. (S)-1-Pyrroline-5-carboxylate + NAD+ + 2 H2O <=> L-Glutamate + NADH + H+ (R00707, EC 1.2.1.88). Catalysed by RHH-type transcriptional regulator, proline utilization regulon repressor / proline dehydrogenase / delta 1-pyrroline-5-carboxylate dehydrogenase: mll1160.
- (S)-1-Pyrroline-5-carboxylate <=> L-Glutamate. (S)-1-Pyrroline-5-carboxylate + NADP+ + 2 H2O <=> L-Glutamate + NADPH + H+ (R00708, EC 1.2.1.88). Catalysed by RHH-type transcriptional regulator, proline utilization regulon repressor / proline dehydrogenase / delta 1-pyrroline-5-carboxylate dehydrogenase: mll1160.
- Pyruvate => L-Alanine. L-Alanine + NAD+ + H2O <=> Pyruvate + Ammonia + NADH + H+ (R00396, EC 1.4.1.1). Catalysed by alanine dehydrogenase: mll0362, mll9089.
- L-Alanine => Pyruvate. L-Alanine + Glyoxylate <=> Pyruvate + Glycine (R00369, EC 2.6.1.44). Catalysed by alanine-glyoxylate transaminase / serine-glyoxylate transaminase / serine-pyruvate transaminase: mlr1322.
- L-Aspartate <=> Oxaloacetate. L-Aspartate + 2-Oxoglutarate <=> Oxaloacetate + L-Glutamate (R00355, EC 2.6.1.1). Catalysed by aspartate aminotransferase: mlr2541, mlr5883; aspartate aminotransferase: mll0405.
- L-Aspartate => Oxaloacetate. L-Aspartate + H2O + Oxygen <=> Oxaloacetate + Ammonia + Hydrogen peroxide (R00357, EC 1.4.3.16). Catalysed by L-aspartate oxidase: mll5834, mll9103.
- L-Aspartate <=> L-Asparagine. ATP + L-Aspartate + L-Glutamine + H2O <=> AMP + Diphosphate + L-Asparagine + L-Glutamate (R00578, EC 6.3.5.4). Catalysed by asparagine synthase (glutamine-hydrolysing): mll5256, mll6743, mlr5888, mlr6755.
- L-Aspartate => N6-(1,2-Dicarboxyethyl)-AMP. GTP + IMP + L-Aspartate <=> GDP + Orthophosphate + N6-(1,2-Dicarboxyethyl)-AMP (R01135, EC 6.3.4.4). Catalysed by adenylosuccinate synthase: mll3873.
- N6-(1,2-Dicarboxyethyl)-AMP => Fumarate. N6-(1,2-Dicarboxyethyl)-AMP <=> Fumarate + AMP (R01083, EC 4.3.2.2). Catalysed by adenylosuccinate lyase: mll0079.
- L-Aspartate => N-Carbamoyl-L-aspartate. Carbamoyl phosphate + L-Aspartate <=> Orthophosphate + N-Carbamoyl-L-aspartate (R01397, EC 2.1.3.2). Catalysed by aspartate carbamoyltransferase catalytic subunit: mlr0686.
- L-Aspartate => N-(L-Arginino)succinate. ATP + L-Citrulline + L-Aspartate <=> AMP + Diphosphate + N-(L-Arginino)succinate (R01954, EC 6.3.4.5). Catalysed by argininosuccinate synthase: mlr4366.
- N-(L-Arginino)succinate => Fumarate. N-(L-Arginino)succinate <=> Fumarate + L-Arginine (R01086, EC 4.3.2.1). Catalysed by argininosuccinate lyase: mll9226, mlr3506.

The pathway described above: Alanine, aspartate and glutamate metabolism - Mesorhizobium japonicum MAFF 303099
KEGG pathway mlo00250
Class: Metabolism > Amino acid metabolism
